Glycerol degradation via glycerol kinase pathway in Marinobacter psychrophilus

Class: Polyol metabolism. Proteins placed by automatic annotation (unreviewed entries).

Sub-pathway: sn-glycerol 3-phosphate from glycerol
Step 1 of 1: glycerol kinase (EC 2.7.1.30). Genes: glpK (ABA45_11375, A0A0H4I1R7)
  glycerol + ATP = sn-glycerol 3-phosphate + ADP + H(+) [RHEA:21644]
